# One carbon pool by folate - Agrobacterium pusense CFBP5875
KEGG pathway rpus00670
Organism: Agrobacterium pusense CFBP5875 (Prokaryotes > Bacteria > Alphaproteobacteria > Agrobacterium)
The steps and any description are KEGG's general ones. This genome's genes are matched to them by orthology.
Class: Metabolism > Metabolism of cofactors and vitamins

Betaine biosynthesis, choline => betaine (module M00555, complete in this genome)
1. Choline => Betaine aldehyde. Choline + Acceptor <=> Betaine aldehyde + Reduced acceptor (R01025, EC 1.1.99.1). Catalysed by choline dehydrogenase: betA (CFBP5875_02695).
2. Betaine aldehyde => Betaine. Betaine aldehyde + NAD+ + H2O <=> Betaine + NADH + 2 H+ (R02565, EC 1.2.1.8). Catalysed by betaine-aldehyde dehydrogenase: betB (CFBP5875_02690). Alternatively: Betaine aldehyde + NADP+ + H2O <=> Betaine + NADPH + 2 H+ (R02566, EC 1.2.1.8). Catalysed by betaine-aldehyde dehydrogenase: betB.

C1-unit interconversion, prokaryotes (module M00140, partly present)
1. Tetrahydrofolate <=> 5,10-Methylenetetrahydrofolate. 5,10-Methylenetetrahydrofolate + Glycine + H2O <=> Tetrahydrofolate + L-Serine (R00945, EC 2.1.2.1). Catalysed by glycine hydroxymethyltransferase: CFBP5875_04800.
2. 5,10-Methylenetetrahydrofolate <=> 5,10-Methenyltetrahydrofolate. 5,10-Methylenetetrahydrofolate + NADP+ <=> 5,10-Methenyltetrahydrofolate + NADPH (R01220, EC 1.5.1.5). Catalysed by methylenetetrahydrofolate dehydrogenase (NADP+) / methenyltetrahydrofolate cyclohydrolase: CFBP5875_01160.
3. 5,10-Methenyltetrahydrofolate <=> 10-Formyltetrahydrofolate. 5,10-Methenyltetrahydrofolate + H2O <=> 10-Formyltetrahydrofolate + H+ (R01655, EC 3.5.4.9). Catalysed by methylenetetrahydrofolate dehydrogenase (NADP+) / methenyltetrahydrofolate cyclohydrolase: CFBP5875_01160.
4. 10-Formyltetrahydrofolate <=> Tetrahydrofolate. Reaction R00943. No gene is listed for this step.

Methionine degradation (module M00035, partly present)
1. L-Methionine => S-Adenosyl-L-methionine. Orthophosphate + Diphosphate + S-Adenosyl-L-methionine <=> ATP + L-Methionine + H2O (R00177, EC 2.5.1.6). Catalysed by S-adenosylmethionine synthetase: CFBP5875_00190.
2. S-Adenosyl-L-methionine => S-Adenosyl-L-homocysteine. S-Adenosyl-L-methionine + DNA cytosine <=> S-Adenosyl-L-homocysteine + 5-Methylcytosine in DNA (R04858, EC 2.1.1.37). Catalysed by DNA (cytosine-5)-methyltransferase 1: CFBP5875_01305, dcm (CFBP5875_04560).
3. S-Adenosyl-L-homocysteine => L-Homocysteine. S-Adenosyl-L-homocysteine + H2O <=> Adenosine + L-Homocysteine (R00192, EC 3.13.2.1). Catalysed by adenosylhomocysteinase: CFBP5875_12735.
4. L-Serine + L-Homocysteine => L-Cystathionine. Reaction R01290. No gene is listed for this step.

Further reactions
N,N-Dimethylglycine => Sarcosine. N,N-Dimethylglycine + Tetrahydrofolate + Electron-transferring flavoprotein <=> Sarcosine + 5,10-Methylenetetrahydrofolate + Reduced electron-transferring flavoprotein (R01565, EC 1.5.8.4). Catalysed by dimethylglycine dehydrogenase: CFBP5875_06765.
5-Methyltetrahydrofolate <=> Tetrahydrofolate. 5-Methyltetrahydrofolate + L-Homocysteine <=> Tetrahydrofolate + L-Methionine (R00946, EC 2.1.1.13). Catalysed by 5-methyltetrahydrofolate--homocysteine methyltransferase: metH (CFBP5875_09170).
Tetrahydrofolate <=> 5,10-Methylenetetrahydrofolate. [Protein]-S8-aminomethyldihydrolipoyllysine + Tetrahydrofolate <=> Dihydrolipoylprotein + 5,10-Methylenetetrahydrofolate + Ammonia (R04125, EC 2.1.2.10). Catalysed by glycine cleavage system T protein (aminomethyltransferase): gcvT (CFBP5875_06275).
5,10-Methylenetetrahydrofolate <=> Dihydrofolate. dUMP + 5,10-Methylenetetrahydrofolate <=> Dihydrofolate + dTMP (R02101, EC 2.1.1.45). Catalysed by thymidylate synthase: CFBP5875_08695.
Dihydrofolate <=> Tetrahydrofolate. Tetrahydrofolate + NAD+ <=> Dihydrofolate + NADH + H+ (R00936, EC 1.5.1.3). Catalysed by dihydrofolate reductase: CFBP5875_08690.
Dihydrofolate <=> Tetrahydrofolate. Tetrahydrofolate + NADP+ <=> Dihydrofolate + NADPH + H+ (R00939, EC 1.5.1.3). Catalysed by dihydrofolate reductase: CFBP5875_08690.
5,10-Methylenetetrahydrofolate => 5-Methyltetrahydrofolate. 5-Methyltetrahydrofolate + NAD+ <=> 5,10-Methylenetetrahydrofolate + NADH + H+ (R07168, EC 1.5.1.54). Catalysed by methylenetetrahydrofolate reductase (NADH): CFBP5875_07420, metF (CFBP5875_09025).
5,10-Methenyltetrahydrofolate => Folinic acid. Folinic acid <=> 5,10-Methenyltetrahydrofolate + H2O (R02300, EC 2.1.2.10). Catalysed by glycine cleavage system T protein (aminomethyltransferase): gcvT.
Folinic acid => 5,10-Methenyltetrahydrofolate. ATP + Folinic acid + H+ <=> ADP + Orthophosphate + 5,10-Methenyltetrahydrofolate (R02301, EC 6.3.3.2). Catalysed by 5-formyltetrahydrofolate cyclo-ligase: CFBP5875_17255.
5,10-Methenyltetrahydrofolate => Tetrahydrofolate. 5'-Phosphoribosylglycinamide + 5,10-Methenyltetrahydrofolate + H2O <=> 5'-Phosphoribosyl-N-formylglycinamide + Tetrahydrofolate (R04326, EC 2.1.2.2). Catalysed by phosphoribosylglycinamide formyltransferase 1: CFBP5875_04420.
10-Formyltetrahydrofolate => Tetrahydrofolate. 10-Formyltetrahydrofolate + H2O <=> Formate + Tetrahydrofolate (R00944, EC 3.5.1.10). Catalysed by formyltetrahydrofolate deformylase: purU (CFBP5875_10700), purU (CFBP5875_15890).
10-Formyltetrahydrofolate <=> Tetrahydrofolate. 10-Formyltetrahydrofolate + 5'-Phosphoribosylglycinamide <=> Tetrahydrofolate + 5'-Phosphoribosyl-N-formylglycinamide (R04325, EC 2.1.2.2). Catalysed by phosphoribosylglycinamide formyltransferase 1: CFBP5875_04420.
10-Formyltetrahydrofolate <=> Tetrahydrofolate. 10-Formyltetrahydrofolate + 1-(5'-Phosphoribosyl)-5-amino-4-imidazolecarboxamide <=> Tetrahydrofolate + 1-(5'-Phosphoribosyl)-5-formamido-4-imidazolecarboxamide (R04560, EC 2.1.2.3). Catalysed by phosphoribosylaminoimidazolecarboxamide formyltransferase / IMP cyclohydrolase: purH (CFBP5875_12530).
Folate => Tetrahydrofolate. Tetrahydrofolate + 2 NAD+ <=> Folate + 2 NADH + 2 H+ (R00937, EC 1.5.1.3). Catalysed by dihydrofolate reductase: CFBP5875_08690.
Folate => Tetrahydrofolate. Tetrahydrofolate + 2 NADP+ <=> Folate + 2 NADPH + 2 H+ (R00940, EC 1.5.1.3). Catalysed by dihydrofolate reductase: CFBP5875_08690.
Folate <=> Dihydrofolate. Dihydrofolate + NAD+ <=> Folate + NADH + H+ (R02235, EC 1.5.1.3). Catalysed by dihydrofolate reductase: CFBP5875_08690.
Folate <=> Dihydrofolate. Dihydrofolate + NADP+ <=> Folate + NADPH + H+ (R02236, EC 1.5.1.3). Catalysed by dihydrofolate reductase: CFBP5875_08690.

Other genes on the map
gcvP (CFBP5875_06285): aminomethyl-transferring glycine dehydrogenase [K00281; EC 1.4.4.2]
lpdA (CFBP5875_05890): dihydrolipoyl dehydrogenase [K00382; EC 1.8.1.4]
CFBP5875_11575: dihydrolipoyl dehydrogenase [K00382; EC 1.8.1.4]
gcvH (CFBP5875_06280): glycine cleavage system protein GcvH [K02437]

Modules complete in this genome
Betaine biosynthesis, choline => betaine (M00555)
Glycine cleavage system (M00621)
